MapMan bin: Protein biosynthesis > ribosome biogenesis > large ribosomal subunit (LSU) > LSU proteome > component RPL7
Species: Oropetium thomaeum
Database: MapMan bin assignment (PLAZA 5.0)
Identifier: 17.1.2.1.5
Parent bin: Protein biosynthesis > ribosome biogenesis > large ribosomal subunit (LSU) > LSU proteome

Genes assigned to this bin (3):
- Ot_Chr9_g14606
- Ot_Chr6_g01619
- Ot_Chr9_g13935
